Protein lipoylation via exogenous pathway in Tuber aestivum

Class: Protein modification. Proteins placed by automatic annotation (unreviewed entries).

Other members. Genes: GSTUAT00000595001 (A0A292Q8S3)
